# Starch and sucrose metabolism - Micropterus salmoides (largemouth bass)
KEGG pathway msam00500
Organism: Micropterus salmoides (largemouth bass) (Eukaryotes > Animals > Fishes > other Teleostei)
Projected from a reference pathway through KEGG orthologs, so not all of it need apply to this organism.
Class: Metabolism > Carbohydrate metabolism

## Glycogen biosynthesis, glucose-1P => glycogen/starch (module M00854, complete in this genome)
1. D-Glucose 1-phosphate => UDP-glucose. UTP + D-Glucose 1-phosphate <=> Diphosphate + UDP-glucose (R00289, EC 2.7.7.9). Catalysed by UTP--glucose-1-phosphate uridylyltransferase: 119915305, 119915335, ugp2b (119917044).
2. UDP-glucose => Amylose. UDP-glucose + Amylose <=> UDP + Amylose (R00292, EC 2.4.1.11). Catalysed by glycogen synthase: gys1 (119886591), gys2 (119918252); glycogenin: gyg2 (119905587), gyg1b (119910392), 119910845.
3. From the substrate of step 1: D-Glucose 1-phosphate => ADP-glucose. Reaction R00948. No gene is listed for this step.
4. ADP-glucose => Amylose. Reaction R02421. No gene is listed for this step.
5. Amylose <=> Starch (R02110, EC 2.4.1.18). Catalysed by 1,4-alpha-glucan branching enzyme: gbe1b (119883477).

## Glycogen degradation, glycogen => glucose-6P (module M00855, complete in this genome)
1. Starch => D-Glucose 1-phosphate. Starch + Orthophosphate <=> Amylose + D-Glucose 1-phosphate (R02111, EC 2.4.1.1). Catalysed by glycogen phosphorylase: pygma (119895963), pygl (119910231), pygmb (119911805); glycogen debranching enzyme: agla (119902607).
2. D-Glucose 1-phosphate <=> D-Glucose 6-phosphate (R08639, EC 5.4.2.2). Catalysed by phosphoglucomutase: pgm1 (119900403).

## Further reactions
- D-Glucose => D-Glucose 6-phosphate. ATP + D-Glucose <=> ADP + D-Glucose 6-phosphate (R00299, EC 2.7.1.1, 2.7.1.2). Catalysed by hexokinase: 119884553, hkdc1 (119889993), 119889994, 119891113, 119891493, 119895022, 119897855; glucokinase: gck (119891486).
- D-Glucose 6-phosphate => D-Glucose. D-Glucose 6-phosphate + H2O <=> D-Glucose + Orthophosphate (R00303, EC 3.1.3.9). Catalysed by glucose-6-phosphatase: g6pc3 (119915391), 119915799, g6pc1a.1 (119915800), 119918811.
- alpha,alpha-Trehalose => D-Glucose. alpha,alpha-Trehalose + H2O <=> 2 D-Glucose (R00010, EC 3.2.1.28). Catalysed by alpha,alpha-trehalase: treh (119882890).
- D-Glucose 6-phosphate <=> D-Fructose 6-phosphate (R00771, EC 5.3.1.9). Catalysed by glucose-6-phosphate isomerase: gpib (119890658), gpia (119893166).
- D-Glucose 1-phosphate => alpha-D-Glucose 1,6-bisphosphate. 3-Phospho-D-glyceroyl phosphate + D-Glucose 1-phosphate <=> 3-Phospho-D-glycerate + alpha-D-Glucose 1,6-bisphosphate (R01660, EC 2.7.1.106). Catalysed by glucose-1,6-bisphosphate synthase: pgm2l1 (119883117).
- Cellobiose => D-Glucose. Cellobiose + H2O <=> 2 D-Glucose (R00306, EC 3.2.1.21). Catalysed by beta-glucosidase: gba3 (119913324).
- Cellodextrin => Cellobiose + D-Glucose. Cellodextrin + (n-2) H2O <=> (n-2) D-Glucose + Cellobiose (R02887, EC 3.2.1.21). Catalysed by beta-glucosidase: gba3.
- Starch => D-Glucose. Starch + H2O <=> D-Glucose + Starch (R01790, EC 3.2.1.3). Catalysed by maltase-glucoamylase: si (119883214).
- Starch <=> Dextrin + Maltose (R02112, EC 3.2.1.1). Catalysed by alpha-amylase: amy2a (119901833).
- Maltose => D-Glucose. Maltose + H2O <=> 2 D-Glucose (R00028, EC 3.2.1.20). Catalysed by maltase-glucoamylase: si; lysosomal alpha-glucosidase: gaa (119889149), 119896351, 119911252; neutral alpha-glucosidase C: ganc (119909905).
- Dextrin => D-Glucose. Dextrin + H2O <=> D-Glucose + Dextrin (R01791, EC 3.2.1.3). Catalysed by maltase-glucoamylase: si.
- Maltodextrin => Maltose. Maltodextrin + H2O <=> Maltose (R11262, EC 3.2.1.1). Catalysed by alpha-amylase: amy2a.
- UDP-glucose => D-Glucose 1-phosphate. UDP-glucose + H2O <=> UMP + D-Glucose 1-phosphate (R00287, EC 3.6.1.9). Catalysed by ectonucleotide pyrophosphatase/phosphodiesterase family member 1/3: 119907940, 119908154, enpp1 (119908559).
- Sucrose => D-Glucose + D-Fructose. Sucrose + H2O <=> D-Fructose + D-Glucose (R00801, EC 3.2.1.20). Catalysed by maltase-glucoamylase: si; lysosomal alpha-glucosidase: gaa, 119896351, 119911252; neutral alpha-glucosidase C: ganc.
- D-Fructose => D-Fructose 6-phosphate. ATP + D-Fructose <=> ADP + D-Fructose 6-phosphate (R00760, EC 2.7.1.1). Catalysed by hexokinase: 119884553, hkdc1, 119889994, 119891113, 119891493, 119895022, 119897855.
- beta-D-Glucoside => D-Glucose. beta-D-Glucoside + H2O <=> D-Glucose + ROH (R03527, EC 3.2.1.21). Catalysed by beta-glucosidase: gba3.

## Other genes on the map
- pgm2 (119899088): phosphoglucomutase-2 [K15779; EC 5.4.2.2, 5.4.2.7]

## Modules complete in this genome
- Glycogen degradation, glycogen => glucose-6P (M00855)
- Glycogen biosynthesis, glucose-1P => glycogen/starch (M00854)
